# DNA replication - Thermodesulfovibrio obliviosus
KEGG pathway tob03030
Organism: Thermodesulfovibrio obliviosus (Prokaryotes > Bacteria > Nitrospirota > Thermodesulfovibrio)
Projected from a reference pathway through KEGG orthologs, so not all of it need apply to this organism.
Only part of this genome's gene assignments is listed here.
Class: Genetic Information Processing > Replication and repair

Genes
* ligA (V4D31_09115): DNA ligase (NAD+) [K01972; EC 6.5.1.2]
* dnaB (V4D31_08410): replicative DNA helicase [K02314; EC 5.6.2.3]
* dnaG (V4D31_04520): DNA primase [K02316; EC 2.7.7.101]
* polA (V4D31_02355): DNA polymerase I [K02335; EC 2.7.7.7]
* V4D31_02895: DNA polymerase III subunit alpha [K02337; EC 2.7.7.7]
* dnaN (V4D31_00010): DNA polymerase III subunit beta [K02338; EC 2.7.7.7]
* holA (V4D31_04380): DNA polymerase III subunit delta [K02340; EC 2.7.7.7]
* dnaX (V4D31_04775): DNA polymerase III subunit gamma/tau [K02343; EC 2.7.7.7]
* ssb (V4D31_04265): single-strand DNA-binding protein [K03111]
